One carbon pool by folate - Sinorhizobium kummerowiae
KEGG pathway skm00670
Organism: Sinorhizobium kummerowiae (Prokaryotes > Bacteria > Alphaproteobacteria > Sinorhizobium)
The steps and any description are KEGG's general ones. This genome's genes are matched to them by orthology.
Class: Metabolism > Metabolism of cofactors and vitamins

## C1-unit interconversion, prokaryotes (module M00140, complete in this genome)
1. Tetrahydrofolate <=> 5,10-Methylenetetrahydrofolate. 5,10-Methylenetetrahydrofolate + Glycine + H2O <=> Tetrahydrofolate + L-Serine (R00945, EC 2.1.2.1). Catalysed by glycine hydroxymethyltransferase: PZL22_004826.
2. 5,10-Methylenetetrahydrofolate <=> 5,10-Methenyltetrahydrofolate. 5,10-Methylenetetrahydrofolate + NADP+ <=> 5,10-Methenyltetrahydrofolate + NADPH (R01220, EC 1.5.1.5). Catalysed by methylenetetrahydrofolate dehydrogenase (NADP+) / methenyltetrahydrofolate cyclohydrolase: folD (PZL22_003696), folD (PZL22_004282).
3. 5,10-Methenyltetrahydrofolate <=> 10-Formyltetrahydrofolate. 5,10-Methenyltetrahydrofolate + H2O <=> 10-Formyltetrahydrofolate + H+ (R01655, EC 3.5.4.9). Catalysed by methylenetetrahydrofolate dehydrogenase (NADP+) / methenyltetrahydrofolate cyclohydrolase: folD.
4. 10-Formyltetrahydrofolate <=> Tetrahydrofolate. Tetrahydrofolate + Formate + ATP <=> ADP + Orthophosphate + 10-Formyltetrahydrofolate (R00943, EC 6.3.4.3). Catalysed by formate--tetrahydrofolate ligase: PZL22_002722.

## Further reactions
* 5-Methyltetrahydrofolate <=> Tetrahydrofolate. 5-Methyltetrahydrofolate + L-Homocysteine <=> Tetrahydrofolate + L-Methionine (R00946, EC 2.1.1.13). Catalysed by 5-methyltetrahydrofolate--homocysteine methyltransferase: bmt (PZL22_002219), PZL22_002235, metH (PZL22_003302).
* Tetrahydrofolate <=> 5,10-Methylenetetrahydrofolate. [Protein]-S8-aminomethyldihydrolipoyllysine + Tetrahydrofolate <=> Dihydrolipoylprotein + 5,10-Methylenetetrahydrofolate + Ammonia (R04125, EC 2.1.2.10). Catalysed by glycine cleavage system T protein (aminomethyltransferase): PZL22_003714, PZL22_003719, gcvT (PZL22_001711).
* 5,10-Methylenetetrahydrofolate <=> Dihydrofolate. dUMP + 5,10-Methylenetetrahydrofolate <=> Dihydrofolate + dTMP (R02101, EC 2.1.1.45). Catalysed by thymidylate synthase: PZL22_002461.
* Dihydrofolate <=> Tetrahydrofolate. Tetrahydrofolate + NAD+ <=> Dihydrofolate + NADH + H+ (R00936, EC 1.5.1.3). Catalysed by dihydrofolate reductase: PZL22_002459.
* Dihydrofolate <=> Tetrahydrofolate. Tetrahydrofolate + NADP+ <=> Dihydrofolate + NADPH + H+ (R00939, EC 1.5.1.3). Catalysed by dihydrofolate reductase: PZL22_002459.
* 5,10-Methylenetetrahydrofolate => 5-Methyltetrahydrofolate. 5-Methyltetrahydrofolate + NAD+ <=> 5,10-Methylenetetrahydrofolate + NADH + H+ (R07168, EC 1.5.1.54). Catalysed by methylenetetrahydrofolate reductase (NADH): PZL22_002234, metF (PZL22_002536).
* 5,10-Methenyltetrahydrofolate => Folinic acid. Folinic acid <=> 5,10-Methenyltetrahydrofolate + H2O (R02300, EC 2.1.2.10). Catalysed by glycine cleavage system T protein (aminomethyltransferase): PZL22_003714, PZL22_003719, gcvT.
* Folinic acid => 5,10-Methenyltetrahydrofolate. ATP + Folinic acid + H+ <=> ADP + Orthophosphate + 5,10-Methenyltetrahydrofolate (R02301, EC 6.3.3.2). Catalysed by 5-formyltetrahydrofolate cyclo-ligase: PZL22_003690, PZL22_003061.
* 5,10-Methenyltetrahydrofolate => Tetrahydrofolate. 5'-Phosphoribosylglycinamide + 5,10-Methenyltetrahydrofolate + H2O <=> 5'-Phosphoribosyl-N-formylglycinamide + Tetrahydrofolate (R04326, EC 2.1.2.2). Catalysed by phosphoribosylglycinamide formyltransferase 1: purN (PZL22_004800).
* 10-Formyltetrahydrofolate => Tetrahydrofolate. 10-Formyltetrahydrofolate + H2O <=> Formate + Tetrahydrofolate (R00944, EC 3.5.1.10). Catalysed by formyltetrahydrofolate deformylase: purU (PZL22_003713), purU (PZL22_006009), purU (PZL22_003255).
* 10-Formyltetrahydrofolate => Tetrahydrofolate. L-Methionyl-tRNA + 10-Formyltetrahydrofolate <=> Tetrahydrofolate + N-Formylmethionyl-tRNA (R03940, EC 2.1.2.9). Catalysed by methionyl-tRNA formyltransferase: fmt (PZL22_004037).
* 10-Formyltetrahydrofolate <=> Tetrahydrofolate. 10-Formyltetrahydrofolate + 5'-Phosphoribosylglycinamide <=> Tetrahydrofolate + 5'-Phosphoribosyl-N-formylglycinamide (R04325, EC 2.1.2.2). Catalysed by phosphoribosylglycinamide formyltransferase 1: purN.
* 10-Formyltetrahydrofolate <=> Tetrahydrofolate. 10-Formyltetrahydrofolate + 1-(5'-Phosphoribosyl)-5-amino-4-imidazolecarboxamide <=> Tetrahydrofolate + 1-(5'-Phosphoribosyl)-5-formamido-4-imidazolecarboxamide (R04560, EC 2.1.2.3). Catalysed by phosphoribosylaminoimidazolecarboxamide formyltransferase / IMP cyclohydrolase: purH (PZL22_003591).
* Folate => Tetrahydrofolate. Tetrahydrofolate + 2 NAD+ <=> Folate + 2 NADH + 2 H+ (R00937, EC 1.5.1.3). Catalysed by dihydrofolate reductase: PZL22_002459.
* Folate => Tetrahydrofolate. Tetrahydrofolate + 2 NADP+ <=> Folate + 2 NADPH + 2 H+ (R00940, EC 1.5.1.3). Catalysed by dihydrofolate reductase: PZL22_002459.
* Folate <=> Dihydrofolate. Dihydrofolate + NAD+ <=> Folate + NADH + H+ (R02235, EC 1.5.1.3). Catalysed by dihydrofolate reductase: PZL22_002459.
* Folate <=> Dihydrofolate. Dihydrofolate + NADP+ <=> Folate + NADPH + H+ (R02236, EC 1.5.1.3). Catalysed by dihydrofolate reductase: PZL22_002459.

## Modules complete in this genome
* Tetrahydrofolate biosynthesis, GTP => THF (M00126)
* C1-unit interconversion, prokaryotes (M00140)
* Betaine biosynthesis, choline => betaine (M00555)
* Glycine cleavage system (M00621)
